One subsystem of Gut microbiome atlas model msp_1568, a genome-scale metabolic model of unclassified Prevotella (metagenomic species pangenome msp_1568): 12 reactions.
The model file names no subsystems; reactions are grouped by the subsystem or pathway that their identifiers have in BiGG, VMH, KEGG or MetaCyc, so a group may be only a fragment of its pathway.

reaction | equation | compartment | EC | gene rule | PMID
ATP:pyruvate,orthophosphate phosphotransferase | PPi + AMP + Phosphoenolpyruvate -> ATP + Phosphate + Pyruvate + H+ | cytosol | 2.7.9.1 | - | -
Pyruvate:oxygen 2-oxidoreductase (phosphorylating) | O2 + Phosphate + Pyruvate + 2 H+ -> CO2 + H2O2 + Acetylphosphate | cytosol | 1.2.3.3 | - | -
Acetyl-CoA:formate C-acetyltransferase | CoA + Pyruvate -> Acetyl-CoA + Formate | cytosol | 2.3.1.54 | - | -
Acetyl-CoA hydrolase | H2O + Acetyl-CoA -> CoA + Acetate + H+ | cytosol | 3.1.2.1 | - | -
(S)-Malate:NADP+ oxidoreductase(oxaloacetate-decarboxylating) | NAD + L-Malate <-> NADH + CO2 + Pyruvate | cytosol | 1.1.1.38, 1.1.1.39, 1.1.1.40, 4.1.1.3 | - | -
(S)-Malate:NADP+ oxidoreductase(oxaloacetate-decarboxylating) | NADP + L-Malate <-> NADPH + CO2 + Pyruvate | cytosol | 1.1.1.38, 1.1.1.39, 1.1.1.40, 4.1.1.3 | - | -
Oxaloacetate carboxy-lyase | Oxaloacetate + H+ -> CO2 + Pyruvate | cytosol | 4.1.1.3 | - | -
Acetyl adenylate:CoA ligase (AMP-forming) | CoA + Acetyl adenylate -> AMP + Acetyl-CoA | cytosol | 6.2.1.1 | - | -
Acetate:CoA ligase (AMP-forming) | PPi + Acetyl adenylate -> ATP + Acetate + H+ | cytosol | 6.2.1.1 | - | -
S-(2-Hydroxyacyl)glutathione hydrolase | H2O + (R)-S-Lactoylglutathione -> GSH + H+ + D-Lactate | cytosol | 3.1.2.6 | - | -
NTP:pyruvate O2-phosphotransferase | Phosphoenolpyruvate + NDP -> Pyruvate + NTP | cytosol | 2.7.1.40 | - | -
(R)-S-Lactoylglutathione methylglyoxal-lyase (isomerizing) | (R)-S-Lactoylglutathione -> GSH + 2-Oxopropanal | cytosol | 4.4.1.5 | - | -

Subsystem: Pyruvate metabolism